Peptidoglycan biosynthesis in Mycolicibacterium rhodesiae

Class: Cell wall biogenesis. Proteins placed by automatic annotation (unreviewed entries).

Member: D-alanine--D-alanine ligase (EC 6.3.2.4). Genes: ddl (BST42_01320, A0A1X0J4L0)
  2 D-alanine + ATP = D-alanyl-D-alanine + ADP + phosphate + H(+) [RHEA:11224]
Member: UDP-N-acetylmuramate dehydrogenase (EC 1.3.1.98). Genes: murB (BST42_08720, A0A1X0J061)
  UDP-N-acetyl-alpha-D-muramate + NADP(+) = UDP-N-acetyl-3-O-(1-carboxyvinyl)-alpha-D-glucosamine + NADPH + H(+) [RHEA:12248]
Member: glutamate racemase (EC 5.1.1.3). Genes: murI (BST42_24810, A0A1X0IM28)
  L-glutamate = D-glutamate [RHEA:12813]
Member: UDP-N-acetylmuramoyl-L-alanine--D-glutamate ligase (EC 6.3.2.9). Genes: murD (BST42_27110, A0A1X0IJZ5)
  UDP-N-acetyl-alpha-D-muramoyl-L-alanine + D-glutamate + ATP = UDP-N-acetyl-alpha-D-muramoyl-L-alanyl-D-glutamate + ADP + phosphate + H(+) [RHEA:16429]
Member: UDP-N-acetylglucosamine 1-carboxyvinyltransferase (EC 2.5.1.7). Genes: murA (BST42_26875, A0A1X0IK65)
  phosphoenolpyruvate + UDP-N-acetyl-alpha-D-glucosamine = UDP-N-acetyl-3-O-(1-carboxyvinyl)-alpha-D-glucosamine + phosphate [RHEA:18681]
Member: UDP-N-acetylmuramate--L-alanine ligase (EC 6.3.2.8). Genes: murC (BST42_25940, A0A1X0IKX9)
  UDP-N-acetyl-alpha-D-muramate + L-alanine + ATP = UDP-N-acetyl-alpha-D-muramoyl-L-alanine + ADP + phosphate + H(+) [RHEA:23372]
Member: UDP-N-acetylmuramoyl-L-alanyl-D-glutamate--2,6-diaminopimelate ligase (EC 6.3.2.13). Genes: murE (BST42_27125, A0A1X0IIV8)
  UDP-N-acetyl-alpha-D-muramoyl-L-alanyl-D-glutamate + meso-2,6-diaminopimelate + ATP = UDP-N-acetyl-alpha-D-muramoyl-L-alanyl-gamma-D-glutamyl-meso-2,6-diaminopimelate + ADP + phosphate + H(+) [RHEA:23676]
Member: peptidoglycan glycosyltransferase (EC 2.4.99.28). Genes: BST42_27105 (A0A1X0IJV4), BST42_06345 (A0A1X0J3G2)
  [GlcNAc-(1->4)-Mur2Ac(oyl-L-Ala-gamma-D-Glu-L-Lys-D-Ala-D-Ala)](n)-di-trans,octa-cis-undecaprenyl diphosphate + beta-D-GlcNAc-(1->4)-Mur2Ac(oyl-L-Ala-gamma-D-Glu-L-Lys-D-Ala-D-Ala)-di-trans,octa-cis-undecaprenyl diphosphate = [GlcNAc-(1->4)-Mur2Ac(oyl-L-Ala-gamma-D-Glu-L-Lys-D-Ala-D-Ala)](n+1)-di-trans,octa-cis-undecaprenyl diphosphate + di-trans,octa-cis-undecaprenyl diphosphate + H(+) [RHEA:23708]
Member: UDP-N-acetylmuramoyl-tripeptide--D-alanyl-D-alanine ligase (EC 6.3.2.10). Genes: murF (BST42_27120, A0A1X0IJ10)
  D-alanyl-D-alanine + UDP-N-acetyl-alpha-D-muramoyl-L-alanyl-gamma-D-glutamyl-meso-2,6-diaminopimelate + ATP = UDP-N-acetyl-alpha-D-muramoyl-L-alanyl-gamma-D-glutamyl-meso-2,6-diaminopimeloyl-D-alanyl-D-alanine + ADP + phosphate + H(+) [RHEA:28374]
Member: phospho-N-acetylmuramoyl-pentapeptide-transferase (EC 2.7.8.13). Genes: mraY (BST42_27115, A0A1X0IKF1)
  UDP-N-acetyl-alpha-D-muramoyl-L-alanyl-gamma-D-glutamyl-meso-2,6-diaminopimeloyl-D-alanyl-D-alanine + di-trans,octa-cis-undecaprenyl phosphate = di-trans,octa-cis-undecaprenyl diphospho-N-acetyl-alpha-D-muramoyl-L-alanyl-D-glutamyl-meso-2,6-diaminopimeloyl-D-alanyl-D-alanine + UMP [RHEA:28386]
Member: undecaprenyldiphospho-muramoylpentapeptide beta-N-acetylglucosaminyltransferase (EC 2.4.1.227). Genes: murG (BST42_25935, A0A1X0IKT9)
  di-trans,octa-cis-undecaprenyl diphospho-N-acetyl-alpha-D-muramoyl-L-alanyl-D-glutamyl-meso-2,6-diaminopimeloyl-D-alanyl-D-alanine + UDP-N-acetyl-alpha-D-glucosamine = di-trans,octa-cis-undecaprenyl diphospho-[N-acetyl-alpha-D-glucosaminyl-(1->4)]-N-acetyl-alpha-D-muramoyl-L-alanyl-D-glutamyl-meso-2,6-diaminopimeloyl-D-alanyl-D-alanine + UDP + H(+) [RHEA:31227]
Member: lipid II isoglutaminyl synthase (glutamine-hydrolyzing) (EC 6.3.5.13); glutaminase (EC 3.5.1.2). Genes: gatD (BST42_19235, A0A1X0IQX6)
  beta-D-GlcNAc-(1->4)-Mur2Ac(oyl-L-Ala-gamma-D-Glu-L-Lys-D-Ala-D-Ala)-di-trans,octa-cis-undecaprenyl diphosphate + L-glutamine + ATP + H2O = beta-D-GlcNAc-(1->4)-Mur2Ac(oyl-L-Ala-D-isoglutaminyl-L-Lys-D-Ala-D-Ala)-di-trans,octa-cis-undecaprenyl diphosphate + L-glutamate + ADP + phosphate + H(+) [RHEA:57928]
  L-glutamine + H2O = L-glutamate + NH4(+) [RHEA:15889]
Member: lipid II isoglutaminyl synthase (glutamine-hydrolyzing) (EC 6.3.5.13). Genes: murT (BST42_19230, A0A1X0ISL6)
  beta-D-GlcNAc-(1->4)-Mur2Ac(oyl-L-Ala-gamma-D-Glu-L-Lys-D-Ala-D-Ala)-di-trans,octa-cis-undecaprenyl diphosphate + L-glutamine + ATP + H2O = beta-D-GlcNAc-(1->4)-Mur2Ac(oyl-L-Ala-D-isoglutaminyl-L-Lys-D-Ala-D-Ala)-di-trans,octa-cis-undecaprenyl diphosphate + L-glutamate + ADP + phosphate + H(+) [RHEA:57928]
  beta-D-GlcNAc-(1->4)-Mur2Ac(oyl-L-Ala-gamma-D-Glu-L-Lys-D-Ala-D-Ala)-di-trans,octa-cis-undecaprenyl diphosphate + ATP = beta-D-GlcNAc-(1->4)-Mur2Ac(oyl-L-Ala-gamma-D-O-P-Glu-L-Lys-D-Ala-D-Ala)-di-trans,octa-cis-undecaprenyl diphosphate + ADP [RHEA:59488]
  beta-D-GlcNAc-(1->4)-Mur2Ac(oyl-L-Ala-gamma-D-O-P-Glu-L-Lys-D-Ala-D-Ala)-di-trans,octa-cis-undecaprenyl diphosphate + NH4(+) = beta-D-GlcNAc-(1->4)-Mur2Ac(oyl-L-Ala-D-isoglutaminyl-L-Lys-D-Ala-D-Ala)-di-trans,octa-cis-undecaprenyl diphosphate + phosphate + H(+) [RHEA:57932]
Other members. Genes: BST42_17950 (A0A1X0IST9), BST42_15160 (A0A1X0ITY1), BST42_14795 (A0A1X0ITY4), BST42_15410 (A0A1X0IU63), BST42_15405 (A0A1X0IUE5), BST42_13290 (A0A1X0IVN0), BST42_08730 (A0A1X0IZQ4), BST42_09605 (A0A1X0J0L5), BST42_09610 (A0A1X0J0L9), BST42_05190 (A0A1X0J1V4), BST42_04610 (A0A1X0J2N4), BST42_01380 (A0A1X0J4P2)
